Adenosylcobalamin biosynthesis in Thalassospira profundimaris

Class: Cofactor biosynthesis. Proteins placed by automatic annotation (unreviewed entries).

Sub-pathway: cob(II)yrinate a,c-diamide from sirohydrochlorin (anaerobic route)
Step 6 of 10: cobalt-precorrin-5B (C(1))-methyltransferase (EC 2.1.1.195). Genes: cbiD (TH30_01055, A0A367X781)
  Co-precorrin-5B + S-adenosyl-L-methionine = Co-precorrin-6A + S-adenosyl-L-homocysteine [RHEA:26285]
Step 10 of 10: cobyrinate a,c-diamide synthase (glutamine-hydrolyzing) (EC 6.3.5.11). Genes: cbiA (TH30_01035, A0A367X5J0), cbiA (TH25_00080, A0A367XJJ6)
  cob(II)yrinate + 2 L-glutamine + 2 ATP + 2 H2O = cob(II)yrinate a,c diamide + 2 L-glutamate + 2 ADP + 2 phosphate + 2 H(+) [RHEA:26289]

Sub-pathway: adenosylcobalamin from cob(II)yrinate a,c-diamide
Step 2 of 7: corrinoid adenosyltransferase (EC 2.5.1.17). Genes: TH25_15655 (A0A367X4L9), TH30_01130 (A0A367X5M6), TH30_04400 (A0A367X789)
  2 cob(II)yrinate a,c diamide + reduced [electron-transfer flavoprotein] + 2 ATP = 2 adenosylcob(III)yrinate a,c-diamide + 2 triphosphate + oxidized [electron-transfer flavoprotein] + 3 H(+) [RHEA:11528]
  2 cob(II)alamin + reduced [electron-transfer flavoprotein] + 2 ATP = 2 adenosylcob(III)alamin + 2 triphosphate + oxidized [electron-transfer flavoprotein] + 3 H(+) [RHEA:28671]
Step 2 of 7: corrinoid adenosyltransferase (EC 2.5.1.17). Genes: TH25_00185 (A0A367XM15)
  2 cob(II)alamin + reduced [electron-transfer flavoprotein] + 2 ATP = 2 adenosylcob(III)alamin + 2 triphosphate + oxidized [electron-transfer flavoprotein] + 3 H(+) [RHEA:28671]
  2 cob(II)yrinate a,c diamide + reduced [electron-transfer flavoprotein] + 2 ATP = 2 adenosylcob(III)yrinate a,c-diamide + 2 triphosphate + oxidized [electron-transfer flavoprotein] + 3 H(+) [RHEA:11528]
Step 5 of 7: adenosylcobinamide-phosphate guanylyltransferase (EC 2.7.7.62); adenosylcobinamide kinase (EC 2.7.1.156). Genes: TH25_00220 (A0A367XJQ0)
  adenosylcob(III)inamide phosphate + GTP + H(+) = adenosylcob(III)inamide-GDP + diphosphate [RHEA:22712]
  adenosylcob(III)inamide + GTP = adenosylcob(III)inamide phosphate + GDP + H(+) [RHEA:15765]
  adenosylcob(III)inamide + ATP = adenosylcob(III)inamide phosphate + ADP + H(+) [RHEA:15769]
Step 5 of 7: adenosylcobinamide-phosphate guanylyltransferase (EC 2.7.7.62); adenosylcobinamide kinase (EC 2.7.1.156). Genes: TH30_01155 (A0A367X675)
  adenosylcob(III)inamide phosphate + GTP + H(+) = adenosylcob(III)inamide-GDP + diphosphate [RHEA:22712]
  adenosylcob(III)inamide + ATP = adenosylcob(III)inamide phosphate + ADP + H(+) [RHEA:15769]
  adenosylcob(III)inamide + GTP = adenosylcob(III)inamide phosphate + GDP + H(+) [RHEA:15765]
Step 7 of 7: adenosylcobinamide-GDP ribazoletransferase (EC 2.7.8.26). Genes: cobS (TH30_01175, A0A367X5L0)
  alpha-ribazole + adenosylcob(III)inamide-GDP = adenosylcob(III)alamin + GMP + H(+) [RHEA:16049]
  alpha-ribazole 5'-phosphate + adenosylcob(III)inamide-GDP = adenosylcob(III)alamin 5'-phosphate + GMP + H(+) [RHEA:23560]
Step 7 of 7: adenosylcobinamide-GDP ribazoletransferase (EC 2.7.8.26). Genes: cobS (TH25_00235, A0A367XJL3)
  alpha-ribazole 5'-phosphate + adenosylcob(III)inamide-GDP = adenosylcob(III)alamin 5'-phosphate + GMP + H(+) [RHEA:23560]
  alpha-ribazole + adenosylcob(III)inamide-GDP = adenosylcob(III)alamin + GMP + H(+) [RHEA:16049]

Not placed at a step:
Member: threonine-phosphate decarboxylase (EC 4.1.1.81). Genes: TH30_17355 (A0A367WQN2)
  O-phospho-L-threonine + H(+) = (R)-1-aminopropan-2-yl phosphate + CO2 [RHEA:11492]
Other members. Genes: cobQ (TH30_01125, A0A367X5J9), TH30_01235 (A0A367X5L8), TH30_01240 (A0A367X5P9), TH30_01060 (A0A367X840), TH30_01225 (A0A367X876), TH30_01230 (A0A367X8G4), cobD (TH25_00265, A0A367XJL4), TH25_00300 (A0A367XJM2), TH25_00290 (A0A367XJN3), TH25_00285 (A0A367XJQ9), cobQ (TH25_00180, A0A367XL23)
